MapMan bin: Cell wall organisation > cell wall proteins > expansin activities > beta-class expansin
Species: Punica granatum
Database: MapMan bin assignment (PLAZA 5.0)
Identifier: 21.4.2.3
Parent bin: Cell wall organisation > cell wall proteins > expansin activities

Genes assigned to this bin (1):
- PGR042G0392
